One subsystem of EMBL GEMs Pelobacter seleniigenes DSM 18267, a genome-scale metabolic model of Pelobacter seleniigenes DSM 18267: 93 reactions and 99 genes.
The model file names no subsystems; reactions are grouped by the subsystem or pathway that their identifiers have in BiGG, VMH, KEGG or MetaCyc, so a group may be only a fragment of its pathway.

reaction | equation | compartment | EC | gene rule | PMID
5-dehydro-D-gluconate reductase | 5-Dehydro-D-gluconate + H+ + NADPH <-> D-Gluconate + NADP+ | cytosol | 1.1.1.69 | WP_029916835.1 | -
Gluconokinase | ATP + D-Gluconate -> 6-Phospho-D-gluconate + ADP + H+ | cytosol | 2.7.1.12 | - | -
Arabinose-5-phosphate isomerase | D-Ribulose 5-phosphate <-> D-Arabinose 5-phosphate | cytosol | 5.3.1.13 | WP_029910664.1 or WP_029911787.1 | -
Acetyl-CoA:acetoacetyl-CoA transferase | Acetoacetate + Acetyl-CoA -> Acetoacetyl-CoA + Acetate | cytosol | 2.8.3.8 | WP_029914535.1 and WP_051689661.1 | -
N-acetylmuramate 6-phosphate hydrolase | N-acetylmuramate 6-phosphate + H2O -> N-Acetyl-D-glucosamine 6-phosphate + D-Lactate | cytosol | 4.2.1.126 | - | -
Alcohol dehydrogenase (methanol) | Methanol + NAD+ <-> Formaldehyde + H+ + NADH | cytosol | 1.1.1.244 | WP_029916471.1 | -
Alcohol dehydrogenase (glycerol) | D-Glyceraldehyde + H+ + NADH <-> Glycerol + NAD+ | cytosol | 1.1.1.72 | WP_029913243.1 or WP_029915606.1 | -
Glycerol dehydrogenase | Glycerol + NAD+ -> Dihydroxyacetone + H+ + NADH | cytosol | 1.1.1.6 | WP_029915651.1 | -
Glycerol kinase | ATP + Glycerol -> ADP + Glycerol 3-phosphate + H+ | cytosol | 2.7.1.30 | WP_029914222.1 | -
Glycerol-3-phosphate dehydrogenase (NADP) | Glycerol 3-phosphate + NADP+ <-> Dihydroxyacetone phosphate + H+ + NADPH | cytosol | 1.1.1.94 | WP_029914423.1 | -
Alkaline phosphatase | Dihydroxyacetone phosphate + H2O -> Dihydroxyacetone + Phosphate | cytosol | 3.1.3.2 | WP_029911661.1 or WP_084167673.1 | -
Tagatose-bisphosphate aldolase | D-Tagatose 1,6-biphosphate <-> Dihydroxyacetone phosphate + Glyceraldehyde 3-phosphate | cytosol | 4.1.2.40 | - | -
2-dehydro-3-deoxy-6-phosphogalactonate aldolase | 2-Dehydro-3-deoxy-D-galactonate 6-phosphate <-> Glyceraldehyde 3-phosphate + Pyruvate | cytosol | 4.1.2.55 | WP_051690065.1 | -
Methylisocitrate lyase | Methylisocitrate <-> Pyruvate + Succinate | cytosol | 4.1.3.30 | WP_051689838.1 | -
Propanoyl-CoA: succinate CoA-transferase | Propanoyl-CoA + Succinate -> Propionate (n-C3:0) + Succinyl-CoA | cytosol | 2.8.3.1 | WP_029910763.1 | -
Acetate-CoA ligase (ADP-forming) | ATP + CoA + Propionate (n-C3:0) -> ADP + Phosphate + Propanoyl-CoA | cytosol | 6.2.1.13 | - | -
2-methylcitrate synthase | H2O + Oxaloacetate + Propanoyl-CoA -> 2-Methylcitrate + CoA + H+ | cytosol | 2.3.3.5 | WP_029910026.1 | -
2-methylcitrate dehydratase | 2-Methylcitrate -> Cis-2-Methylaconitate + H2O | cytosol | 4.2.1.79 | WP_029917070.1 | -
2-methylisocitrate dehydratase | Cis-2-Methylaconitate + H2O <-> Methylisocitrate | cytosol | 4.2.1.99 | WP_029909548.1 or WP_029912859.1 or WP_029914409.1 | -
Phosphate acetyltransferase | Phosphate + Propanoyl-CoA -> CoA + Propanoyl phosphate | cytosol | 2.3.1.8 | WP_029918245.1 | -
Propionate kinase | ADP + Propanoyl phosphate <-> ATP + Propionate (n-C3:0) | cytosol | 2.7.2.15 | WP_029912025.1 | -
Methylmalonyl-CoA mutase | Succinyl-CoA -> (S)-Methylmalonyl-CoA | cytosol | - | WP_029915415.1 | -
Methylmalonyl-CoA epimerase | (R)-Methylmalonyl-CoA <-> (S)-Methylmalonyl-CoA | cytosol | 5.1.99.1 | WP_029915411.1 | -
Methylmalonyl-CoA mutase | Succinyl-CoA -> (R)-Methylmalonyl-CoA | cytosol | 5.4.99.2 | WP_029915415.1 | -
Glycerol-3-phosphatase | Glycerol 3-phosphate + H2O -> Glycerol + Phosphate | cytosol | 3.1.3.21 | WP_084167335.1 | -
Alcohol dehydrogenase (butanol) | NAD+ + Butanol <-> Butanal + H+ + NADH | cytosol | 1.1.1, 1.1.1.- | WP_029915606.1 or WP_029915612.1 or WP_029916471.1 | -
Allantoate amidohydrolase | Allantoate + 2 H+ + 2 H2O -> CO2 + 2 Ammonium + (-)-Ureidoglycolate | cytosol | 3.5.3.9 | WP_029913630.1 | -
Ureidoglycolate dehydrogenase | NAD+ + (-)-Ureidoglycolate -> H+ + NADH + Oxalureate | cytosol | 1.1.1.350 | WP_029915289.1 | -
Altronate hydrolase | D-Altronate -> 2-Dehydro-3-deoxy-D-gluconate + H2O | cytosol | 4.2.1.7 | WP_029910294.1 | -
2-dehydro-3-deoxygluconokinase | 2-Dehydro-3-deoxy-D-gluconate + ATP -> 2-Dehydro-3-deoxy-D-gluconate 6-phosphate + ADP + H+ | cytosol | 2.7.1.45 | WP_029916198.1 or WP_029916843.1 | -
L-fucose isomerase | D Arabinose <-> D-Ribulose | cytosol | 5.3.1.3 | WP_029918414.1 | -
Arginine deiminase | L-Arginine + H2O -> L-Citrulline + Ammonium | cytosol | 3.5.3.6 | WP_029917363.1 | -
Acetyl-CoA:butyrate-CoA transferase | Acetyl-CoA + Butyrate (n-C4:0) -> Acetate + Butanoyl-CoA | cytosol | 2.8.3.8 | WP_029914535.1 and WP_051689661.1 | -
Fatty acid oxidation (Butanoyl-CoA ) | Butanoyl-CoA + FAD + H2O + NAD+ -> Acetoacetyl-CoA + FADH2 + H+ + NADH | cytosol | - | WP_029915963.1 and WP_051689753.1 | -
3,5-cyclic-nucleotide phosphodiesterase | H2O + Cyclic diguanosine monophosphate -> H+ + 5-Phosphoguanylyl(3->5)guanosine | cytosol | - | WP_029910533.1 or WP_029910603.1 or WP_029910686.1 or WP_029912555.1 or WP_029914333.1 or WP_029914939.1 or WP_084167327.1 or WP_084167811.1 | -
Cytidine hydrolase | Cytidine + H2O -> Cytosine + D-Ribose | cytosol | 3.2.2.8 | - | -
Ribokinase | ATP + D-Ribose -> ADP + H+ + Alpha-D-Ribose 5-phosphate | cytosol | 2.7.1.15 | WP_029910268.1 | -
Phosphopentomutase | Alpha-D-Ribose 1-phosphate <-> Alpha-D-Ribose 5-phosphate | cytosol | 5.4.2, 5.4.2.2, 5.4.2.7 | WP_029917563.1 or WP_029918309.1 | -
Ribose 5-phosphate phosphatase | H2O + Alpha-D-Ribose 5-phosphate -> Phosphate + D-Ribose | cytosol | - | WP_084167335.1 | -
Beta-fructofuranosidase | H2O + Sucrose 6-phosphate -> D-Fructose + D-Glucose 6-phosphate | cytosol | 3.2.1.26 | - | -
Hexokinase (D-fructose:ATP) | ATP + D-Fructose -> ADP + D-Fructose 6-phosphate + H+ | cytosol | 2.7.1.4 | WP_029918392.1 | -
D-fructose 6-phosphate phosphatase | D-Fructose 6-phosphate + H2O -> D-Fructose + Phosphate | cytosol | - | WP_084167335.1 | -
Mannose-6-phosphate isomerase | D-Mannose 6-phosphate <-> D-Fructose 6-phosphate | cytosol | 5.3.1.8 | - | -
Phosphoglucomutase | D-Glucose 1-phosphate <-> D-Glucose 6-phosphate | cytosol | 5.4.2.5 | WP_029917678.1 or WP_029918293.1 or WP_029918309.1 | -
Formyl-CoA Transferase | Formyl-CoA + Oxalate <-> Formate + Oxalyl-CoA | cytosol | 2.8.3.16 | WP_036683247.1 | -
Fructose-1-phosphate kinase | ATP + D-Fructose 1-phosphate -> ADP + D-Fructose 1,6-bisphosphate + H+ | cytosol | 2.7.1.56 | WP_029917226.1 | -
Glycerol-2-phosphate phosphatase | Glycerol 2-phosphate + H2O -> Glycerol + Phosphate | cytosol | 3.1.3.19 | WP_036682828.1 | -
Galactarate dehydratase | D-Galactarate -> 5-Dehydro-4-deoxy-D-glucarate + H2O | cytosol | 4.2.1.42 | WP_029909990.1 or WP_029915816.1 | -
5-dehydro-4-deoxyglucarate aldolase | 5-Dehydro-4-deoxy-D-glucarate -> 2-Hydroxy-3-oxopropanoate + Pyruvate | cytosol | 4.1.2.20 | - | -
Tartronate semialdehyde reductase | 2-Hydroxy-3-oxopropanoate + H+ + NADH <-> (R)-Glycerate + NAD+ | cytosol | 1.1.1.60 | WP_029913625.1 or WP_029915827.1 or WP_029916866.1 | -
L-galactonate oxidoreductase | L-Galactonate + NAD+ -> H+ + NADH + D-Tagaturonate | cytosol | 1.1.1. | WP_029915298.1 | -
Glucuronate isomerase (D-galacturonate) | D-Galacturonate <-> D-Tagaturonate | cytosol | 5.3.1.12 | WP_029910515.1 | -
Tagaturonate reductase | D-Altronate + NAD+ <-> H+ + NADH + D-Tagaturonate | cytosol | 1.1.1.58 | WP_029910297.1 | -
Galactonate dehydratase | D-Galactonate -> 2-Dehydro-3-deoxy-D-galactonate + H2O | cytosol | 4.2.1.6 | WP_029918372.1 or WP_051690065.1 | -
2-dehydro-3-deoxygalactonokinase | 2-Dehydro-3-deoxy-D-galactonate + ATP -> 2-Dehydro-3-deoxy-D-galactonate 6-phosphate + ADP + H+ | cytosol | 2.7.1.58 | WP_029918367.1 | -
Galactokinase | ATP + D-Galactose <-> ADP + Alpha-D-Galactose 1-phosphate + H+ | cytosol | 2.7.1.6 | WP_029917855.1 | -
UDPglucose--hexose-1-phosphate uridylyltransferase | Alpha-D-Galactose 1-phosphate + UDPglucose <-> D-Glucose 1-phosphate + UDPgalactose | cytosol | 2.7.7.12 | WP_029911390.1 | -
UDPglucose 4-epimerase | UDPglucose <-> UDPgalactose | cytosol | 5.1.3.2 | WP_029915343.1 or WP_029918004.1 or WP_029918061.1 | -
Glucarate dehydratase | D-Glucarate -> 5-Dehydro-4-deoxy-D-glucarate + H2O | cytosol | 4.2.1.40 | WP_029915833.1 or WP_029915865.1 | -
Galactitol-1-phosphate dehydrogenase | Galactitol 1-phosphate + NAD+ <-> H+ + NADH + D-Tagatose 6-phosphate | cytosol | 1.1.1.251, 1.1.1. | WP_084167869.1 | -
Phosphofructokinase | ATP + D-Tagatose 6-phosphate -> ADP + H+ + D-Tagatose 1,6-biphosphate | cytosol | 2.7.1.56 | WP_029913252.1 or WP_029917226.1 | -
Glucuronate isomerase (D-glucuronate) | D-Glucuronate <-> D-Fructuronate | cytosol | 5.3.1.12 | WP_029910515.1 | -
Mannonate oxidoreductase | D-Mannonate + NAD+ <-> D-Fructuronate + H+ + NADH | cytosol | 1.1.1.57 | WP_029918271.1 | -
Hydroxypyruvate reductase (NADH) | H+ + Hydroxypyruvate + NADH -> (R)-Glycerate + NAD+ | cytosol | 1.1.1.81 | WP_029912846.1 or WP_029913267.1 or WP_029913582.1 or WP_029914261.1 or WP_029916862.1 or WP_029916975.1 | -
Hydroxypyruvate reductase (NADPH) | H+ + Hydroxypyruvate + NADPH -> (R)-Glycerate + NADP+ | cytosol | 1.1.1.81 | WP_029912846.1 or WP_029913267.1 | -
Acetyl-CoA:hexanoate-CoA transferase | Acetyl-CoA + Hexanoate (n-C6:0) -> Acetate + Hexanoyl-CoA (n-C6:0CoA) | cytosol | 2.8.3.8 | WP_029914535.1 and WP_051689661.1 | -
L-idonate 5-dehydrogenase | 5-Dehydro-D-gluconate + H+ + NADH <-> L-Idonate + NAD+ | cytosol | 1.1.1.366 | WP_029916837.1 | -
L-indonate 5-dehydrogenase (NADP) | 5-Dehydro-D-gluconate + H+ + NADPH -> L-Idonate + NADP+ | cytosol | 1.1.1.264 | WP_029916837.1 | -
Lactaldehyde dehydrogenase | H2O + L-Lactaldehyde + NAD+ -> 2 H+ + L-Lactate + NADH | cytosol | 1.2.1.22 | WP_029909893.1 or WP_029913243.1 or WP_029915612.1 | -
Lacaldehyde reductase (S-propane-1,2-diol forming) | H+ + L-Lactaldehyde + NADH <-> (S)-Propane-1,2-diol + NAD+ | cytosol | 1.1.1.77 | WP_029915606.1 | -
Malate decarboxylating oxidoreductase (decarboxylating) | D-Malate + NAD+ -> CO2 + NADH + Pyruvate | cytosol | 1.1.1.83 | WP_029918032.1 | -
D-mannonate hydrolyase | D-Mannonate -> 2-Dehydro-3-deoxy-D-gluconate + H2O | cytosol | 4.2.1.8 | WP_029912237.1 or WP_029918272.1 | -
2-Oxobutanoate formate lyase | 2-Oxobutanoate + CoA -> Formate + Propanoyl-CoA | cytosol | 2.3.1.54 | WP_029912519.1 and WP_036682922.1 | -
Phenylacetate-CoA ligase | ATP + CoA + Phenylacetic acid -> AMP + Phenylacetyl-CoA + Diphosphate | cytosol | 6.2.1.30 | WP_029918449.1 or WP_029918451.1 or WP_084167665.1 | -
Phosphoglycolate phosphatase | 2-Phosphoglycolate + H2O -> Glycolate + Phosphate | cytosol | 3.1.3.18 | WP_029916925.1 or WP_029917678.1 or WP_029918293.1 or WP_036682852.1 | -
Glycolate oxidase | Glycolate + Menaquinone 8 -> Glyoxylate + Menaquinol 8 | cytosol | - | WP_029915391.1 and WP_029915393.1 | -
Phosphomannomutase | D-Mannose 1-phosphate <-> D-Mannose 6-phosphate | cytosol | 5.4.2.8 | WP_029918309.1 | -
Mannose 6-phosphate phosphatase | H2O + D-Mannose 6-phosphate -> D-Mannose + Phosphate | cytosol | - | WP_084167335.1 | -
Hexokinase (D-mannose:ATP) | ATP + D-Mannose -> ADP + H+ + D-Mannose 6-phosphate | cytosol | 2.7.1.7 | - | -
Phosphopentomutase 2 (deoxyribose) | 2-Deoxy-D-ribose 1-phosphate <-> 2-Deoxy-D-ribose 5-phosphate | cytosol | 5.4.2.7 | WP_029917563.1 | -
Deoxyribose-phosphate aldolase | 2-Deoxy-D-ribose 5-phosphate -> Acetaldehyde + Glyceraldehyde 3-phosphate | cytosol | 4.1.2.4 | WP_029917562.1 | -
Aldehyde dehydrogenase (acetaldehyde, NAD) | Acetaldehyde + H2O + NAD+ -> Acetate + 2 H+ + NADH | cytosol | 1.2.1.5 | WP_029918374.1 | -
L(+)-tartrate dehydratase | L-tartrate -> H2O + Oxaloacetate | cytosol | 4.2.1.32 | WP_029918035.1 and WP_029918036.1 | -
3-methyl-2-oxopentanoate dehydrogenase (ferredoxin) | (S)-3-Methyl-2-oxopentanoate + CoA + Ferredoxin (oxidized form 4:2) <-> CO2 + H+ + 2-Methylbutanoyl-CoA + Ferredoxin (reduced form 4:2) | cytosol | - | - | -
Amylomaltase (maltotriose) | Maltose + Maltotriose -> D-Glucose + Maltotetraose | cytosol | 2.4.1.25 | WP_029911245.1 | -
Amylomaltase (maltotetraose) | Maltose + Maltotetraose -> D-Glucose + Maltopentaose | cytosol | 2.4.1.25 | WP_029911245.1 | -
Amylomaltase (maltopentaose) | Maltose + Maltopentaose -> D-Glucose + Maltohexaose | cytosol | 2.4.1.25 | WP_029911245.1 | -
Amylomaltase (maltohexaose) | Maltose + Maltohexaose -> D-Glucose + Maltoheptaose | cytosol | 2.4.1.25 | WP_029911245.1 | -
Maltooligosyltrehalose synthase (maltoheptaose) | Maltoheptaose -> Maltopentaosyltrehalose | cytosol | - | - | -
Maltooligosyltrehalose trehalohydrolase (maltopentaosyltrehalose) | H2O + Maltopentaosyltrehalose -> Maltopentaose + Trehalose | cytosol | - | - | -
Maltooligosyltrehalose synthase (maltopentaose) | Maltopentaose -> Maltotriosyltrehalose | cytosol | - | - | -
Maltooligosyltrehalose trehalohydrolase (maltotriosyltrehalose) | H2O + Maltotriosyltrehalose -> Maltotriose + Trehalose | cytosol | - | - | -
Maltose trehalose isomerase | Trehalose <-> Maltose | cytosol | 5.4.99.16 | WP_029916603.1 | -

Genes: WP_029916835.1, WP_029910664.1, WP_029911787.1, WP_029914535.1, WP_051689661.1, WP_029916471.1, WP_029913243.1, WP_029915606.1, WP_029915612.1, WP_029918374.1, WP_029911661.1, WP_084167673.1, WP_029913630.1, WP_029910294.1, WP_029911245.1, WP_029918414.1, WP_029917363.1, WP_029910533.1, WP_029910603.1, WP_029910686.1, WP_029912555.1, WP_029914333.1, WP_029914939.1, WP_084167327.1, WP_084167811.1, WP_029918367.1, WP_029916198.1, WP_029916843.1, WP_051690065.1, WP_029917562.1, WP_084167335.1, WP_029915963.1, WP_051689753.1, WP_036683247.1, WP_029917226.1, WP_036682828.1, WP_029914423.1, WP_029909990.1, WP_029915816.1, WP_029915298.1, WP_029918372.1, WP_029917855.1, WP_029915833.1, WP_029915865.1, WP_084167869.1, WP_029915651.1, WP_029915391.1, WP_029915393.1, WP_029914222.1, WP_029910515.1, WP_029918392.1, WP_029912846.1, WP_029913267.1, WP_029913582.1, WP_029914261.1, WP_029916862.1, WP_029916975.1, WP_029916837.1, WP_029909893.1, WP_029918032.1, WP_029918271.1, WP_029917070.1, WP_051689838.1, WP_029910026.1, WP_029909548.1, WP_029912859.1, WP_029914409.1, WP_029915411.1, WP_029915415.1, WP_029912237.1, WP_029918272.1, WP_029916603.1, WP_029912519.1, WP_036682922.1, WP_029918449.1, WP_029918451.1, WP_084167665.1, WP_029913252.1, WP_029916925.1, WP_029917678.1, WP_029918293.1, WP_036682852.1, WP_029918309.1, WP_029912025.1, WP_029910763.1, WP_029917563.1, WP_029918245.1, WP_029910268.1, WP_029910297.1, WP_029918035.1, WP_029918036.1, WP_029913625.1, WP_029915827.1, WP_029916866.1, WP_029915343.1, WP_029918004.1, WP_029918061.1, WP_029911390.1, WP_029915289.1

Subsystem: Alternate Carbon Metabolism